EMBL GEMs Modestobacter marinus BC501: Murein Recycling
Organism: Modestobacter marinus BC501
14 reactions and 12 genes.
The model file names no subsystems; reactions are grouped by the subsystem or pathway that their identifiers have in BiGG, VMH, KEGG or MetaCyc, so a group may be only a fragment of its pathway.

1. D-alanine-D-alanine dipeptidase (ALAALAD), EC 3.4.13.22
   D-Alanyl-D-alanine + H2O -> 2 D-Alanine  (cytosol)
   Genes: WP_014742756.1

2. Murein D,D-endopeptidase (murein5px4p) (periplasm) (MDDEP3pp)
   H2O + Two disacharide linked murein units, pentapeptide crosslinked tetrapeptide (A2pm->D-ala) (middle of chain) -> Two linked disacharide pentapeptide and tetrapeptide murein units (uncrosslinked, middle of chain)  (periplasm)
   Genes: WP_083869978.1

3. Murein D,D-endopeptidase (murein4px4px4p) (periplasm) (MDDEP4pp)
   H2O + Three disacharide linked murein units (tetrapeptide crosslinked tetrapeptide (A2pm->D-ala) & tetrapeptide corsslinked tetrapeptide (A2pm->D-ala)) (middle of chain) -> Three disacharide linked murein units (tetrapeptide crosslinked tetrapeptide (A2pm->D-ala), one uncrosslinked tetrapaptide) (middle of chain)  (periplasm)
   Genes: WP_083869978.1

4. Murein lytic transglycosylase (murein4px4p4p) (periplasm) (MLTGY4pp)
   Three disacharide linked murein units (tetrapeptide crosslinked tetrapeptide (A2pm->D-ala), one uncrosslinked tetrapaptide) (middle of chain) -> N-Acetyl-D-glucosamine(anhydrous)N-Acetylmuramyl-tetrapeptide + Two disacharide linked murein units, tetrapeptide corsslinked tetrapeptide (A2pm->D-ala) (middle of chain)  (periplasm)
   Genes: WP_014739084.1

5. N-Acetyl-D-glucosamine(anhydrous)N-Acetylmuramyl-tetrapeptide L,D-carboxypeptidase (periplasmic) (AGM4PCPpp)
   N-Acetyl-D-glucosamine(anhydrous)N-Acetylmuramyl-tetrapeptide + H2O -> D-Alanine + N-Acetyl-D-glucosamine(anhydrous)N-Acetylmuramyl-tripeptide  (periplasm)

6. N-Acetyl-D-glucosamine(anhydrous)N-Acetylmuramyl-tripeptide amidase (periplasm) (AGM3PApp)
   N-Acetyl-D-glucosamine(anhydrous)N-Acetylmuramyl-tripeptide + H2O -> L-alanine-D-glutamate-meso-2,6-diaminoheptanedioate + N-Acetyl-D-glucosamine(anhydrous)N-Acetylmuramic acid  (periplasm)

7. Tripeptide (LalaDgluMdap) transport via ABC system (periplasm) (3PEPTabcpp)
   ATP [cytosol] + H2O [cytosol] + L-alanine-D-glutamate-meso-2,6-diaminoheptanedioate [periplasm] -> L-alanine-D-glutamate-meso-2,6-diaminoheptanedioate [cytosol] + ADP [cytosol] + H+ [cytosol] + Phosphate [cytosol]
   Genes: WP_014739188.1 and WP_014739189.1 and WP_014739190.1 and WP_014740785.1 and WP_014742162.1

8. UDP-N-acetylmuramate:L-alanyl-gamma-D-glutamyl-meso-diaminopimelate ligase (UM3PL)
   L-alanine-D-glutamate-meso-2,6-diaminoheptanedioate + ATP + UDP-N-acetylmuramate -> ADP + H+ + Phosphate + UDP-N-acetylmuramoyl-L-alanyl-D-gamma-glutamyl-meso-2,6-diaminopimelate  (cytosol)

9. Murein D,D-endopeptidase (murein4px4p) (periplasm) (MDDEP1pp)
   H2O + Two disacharide linked murein units, tetrapeptide corsslinked tetrapeptide (A2pm->D-ala) (middle of chain) -> Two linked disacharide tetrapeptide murein units (uncrosslinked, middle of chain)  (periplasm)
   Genes: WP_083869978.1

10. Murein lytic transglycosylase (murein4p4p) (periplasm) (MLTGY1pp)
   Two linked disacharide tetrapeptide murein units (uncrosslinked, middle of chain) -> 2 N-Acetyl-D-glucosamine(anhydrous)N-Acetylmuramyl-tetrapeptide  (periplasm)
   Genes: WP_014739084.1

11. Murein L,D-endopeptidase (murein3px3p) (periplasm) (MLDEP1pp)
   H2O + Two disacharide linked murein units, tripeptide crosslinked tripeptide (A2pm->A2pm) (middle of chain) -> Two linked disacharide tripeptide murein units (uncrosslinked, middle of chain)  (periplasm)
   Genes: WP_014739969.1 or WP_014742579.1 or WP_014742580.1 or WP_083870010.1

12. Murein lytic transglycosylase (murein3p3p) (periplasm) (MLTGY3pp)
   Two linked disacharide tripeptide murein units (uncrosslinked, middle of chain) -> 2 N-Acetyl-D-glucosamine(anhydrous)N-Acetylmuramyl-tripeptide  (periplasm)
   Genes: WP_014739084.1

13. Murein L,D-endopeptidase (murein5px3p) (periplasm) (MLDEP2pp)
   H2O + Two disacharide linked murein units, pentapeptide corsslinked tripeptide (A2pm->A2pm) (middle of chain) -> Two linked disacharide pentapeptide and tripeptide murein units (uncrosslinked, middle of chain)  (periplasm)
   Genes: WP_014739969.1 or WP_014742579.1 or WP_014742580.1 or WP_083870010.1

14. Murein lytic transglycosylase (murein4p3p) (periplasm) (MLTGY2pp)
   Two linked disacharide tetrapeptide and tripeptide murein units (uncrosslinked, middle of chain) -> N-Acetyl-D-glucosamine(anhydrous)N-Acetylmuramyl-tripeptide + N-Acetyl-D-glucosamine(anhydrous)N-Acetylmuramyl-tetrapeptide  (periplasm)
   Genes: WP_014739084.1

Genes: WP_014739188.1, WP_014739189.1, WP_014739190.1, WP_014740785.1, WP_014742162.1, WP_014742756.1, WP_083869978.1, WP_014739969.1, WP_014742579.1, WP_014742580.1, WP_083870010.1, WP_014739084.1